MapMan bin: RNA processing > messenger ribonucleoparticle (mRNP) export > TREX-2 mRNP trafficking complex > scaffold component GANP/SAC3
Species: Oropetium thomaeum
Database: MapMan bin assignment (PLAZA 5.0)
Identifier: 16.10.2.1
Parent bin: RNA processing > messenger ribonucleoparticle (mRNP) export > TREX-2 mRNP trafficking complex

Genes assigned to this bin (3):
- Ot_Chr4_g01350
- Ot_Chr5_g04865
- Ot_Chr7_g10360
